# Propanoate metabolism - Ferruginibacter lapsinanis
KEGG pathway flp00640
Organism: Ferruginibacter lapsinanis (Prokaryotes > Bacteria > Bacteroidota > Ferruginibacter)
Projected from a reference pathway through KEGG orthologs, so not all of it need apply to this organism.
Only part of this genome's gene assignments is listed here.
Class: Metabolism > Carbohydrate metabolism

[Propanoyl-CoA metabolism, propanoyl-CoA => succinyl-CoA (module M00741, partly present)]
1. Propanoyl-CoA => (S)-Methylmalonyl-CoA. Reaction R01859.
2. (S)-Methylmalonyl-CoA <=> (R)-Methylmalonyl-CoA. (R)-Methylmalonyl-CoA <=> (S)-Methylmalonyl-CoA (R02765, EC 5.1.99.1). Catalysed by methylmalonyl-CoA/ethylmalonyl-CoA epimerase: mce (LK994_06835).
3. (R)-Methylmalonyl-CoA <=> Succinyl-CoA (R00833, EC 5.4.99.2). Catalysed by methylmalonyl-CoA mutase, N-terminal domain: LK994_09115; methylmalonyl-CoA mutase, C-terminal domain: LK994_06915.

[Further reactions]
- 3-Oxopropanoate => Acetyl-CoA. 3-Oxopropanoate + CoA + NAD+ <=> Acetyl-CoA + CO2 + NADH + H+ (R00705, EC 1.2.1.18, 1.2.1.27). Catalysed by malonate-semialdehyde dehydrogenase (acetylating) / methylmalonate-semialdehyde dehydrogenase: LK994_02040.
- 3-Oxopropanoate => Acetyl-CoA. 3-Oxopropanoate + CoA + NADP+ <=> Acetyl-CoA + CO2 + NADPH + H+ (R00706, EC 1.2.1.18). Catalysed by malonate-semialdehyde dehydrogenase (acetylating) / methylmalonate-semialdehyde dehydrogenase: LK994_02040.
- (Z)-But-2-ene-1,2,3-tricarboxylate <=> (2S,3R)-3-Hydroxybutane-1,2,3-tricarboxylate. (2S,3R)-3-Hydroxybutane-1,2,3-tricarboxylate <=> (Z)-But-2-ene-1,2,3-tricarboxylate + H2O (R04425, EC 4.2.1.99). Catalysed by aconitate hydratase A / 2-methylisocitrate dehydratase: LK994_00390.
- Propanoyl-CoA <=> Propionyladenylate. Propionyladenylate + CoA <=> AMP + Propanoyl-CoA (R00926, EC 6.2.1.1). Catalysed by acetyl-CoA synthetase: acs (LK994_03350).
- Propionyladenylate <=> Propanoate. ATP + Propanoate <=> Diphosphate + Propionyladenylate (R01354, EC 6.2.1.1). Catalysed by acetyl-CoA synthetase: acs.
- Propanoyl phosphate <=> Propanoyl-CoA. Propanoyl-CoA + Orthophosphate <=> Propanoyl phosphate + CoA (R00921, EC 2.3.1.8). Catalysed by phosphate acetyltransferase: pta (LK994_02690).
- Thiamin diphosphate + 2-Oxobutanoate => 2-(alpha-Hydroxypropyl)thiamine diphosphate. 2-Oxobutanoate + Thiamin diphosphate <=> 2-(alpha-Hydroxypropyl)thiamine diphosphate + CO2 (R10996, EC 1.2.4.4). Catalysed by 2-oxoisovalerate dehydrogenase E1 component: LK994_04705.
- 2-(alpha-Hydroxypropyl)thiamine diphosphate + Enzyme N6-(lipoyl)lysine <=> Enzyme N6-(S-propyldihydrolipoyl)lysine + Thiamin diphosphate (R10997, EC 1.2.4.4). Catalysed by 2-oxoisovalerate dehydrogenase E1 component: LK994_04705.
- Enzyme N6-(dihydrolipoyl)lysine => Enzyme N6-(lipoyl)lysine. Enzyme N6-(dihydrolipoyl)lysine + NAD+ <=> Enzyme N6-(lipoyl)lysine + NADH + H+ (R07618, EC 1.8.1.4). Catalysed by dihydrolipoyl dehydrogenase: lpdA (LK994_09615).
- Propanoate <=> Propanoyl phosphate. ATP + Propanoate <=> ADP + Propanoyl phosphate (R01353, EC 2.7.2.1). Catalysed by acetate kinase: LK994_02685.
- Acetyl-CoA => Malonyl-CoA. ATP + Acetyl-CoA + HCO3- <=> ADP + Orthophosphate + Malonyl-CoA (R00742, EC 6.4.1.2). Catalysed by acetyl-CoA carboxylase, biotin carboxylase subunit: accC (LK994_10015); acetyl-CoA carboxylase carboxyl transferase subunit alpha: LK994_09240; acetyl-CoA carboxylase carboxyl transferase subunit beta: accD (LK994_08915); acetyl-CoA carboxylase biotin carboxyl carrier protein: accB (LK994_10010).
- (S)-Methylmalonate semialdehyde => Propanoyl-CoA. (S)-Methylmalonate semialdehyde + CoA + NAD+ <=> Propanoyl-CoA + CO2 + NADH + H+ (R00935, EC 1.2.1.27). Catalysed by malonate-semialdehyde dehydrogenase (acetylating) / methylmalonate-semialdehyde dehydrogenase: LK994_02040.
- Succinate <=> Succinyl-CoA. ATP + Succinate + CoA <=> ADP + Orthophosphate + Succinyl-CoA (R00405, EC 6.2.1.5). Catalysed by succinyl-CoA synthetase alpha subunit: sucD (LK994_07405); succinyl-CoA synthetase beta subunit: sucC (LK994_13765).
- Glycerone phosphate => Methylglyoxal. Glycerone phosphate <=> Methylglyoxal + Orthophosphate (R01016, EC 4.2.3.3). Catalysed by methylglyoxal synthase: LK994_05435.
